A KEGG organism pathway
Organism: Corynebacterium epidermidicanis (Prokaryotes > Bacteria > Actinomycetota > Corynebacterium)
Genes are placed on KEGG's reference pathway by orthology. The organism may not use every step.

[Reaction sequence 1 (genes listed for only part of it)]
Step 1: Phenylacetic acid => Phenylacetyl-CoA. ATP + Phenylacetic acid + CoA <=> AMP + Diphosphate + Phenylacetyl-CoA (R02539, EC 6.2.1.30). Catalysed by phenylacetate-CoA ligase: CEPID_12170.
Step 2: Phenylacetyl-CoA => 2-(1,2-Epoxy-1,2-dihydrophenyl)acetyl-CoA. Phenylacetyl-CoA + Oxygen + NADPH + H+ <=> 2-(1,2-Epoxy-1,2-dihydrophenyl)acetyl-CoA + H2O + NADP+ (R09838, EC 1.14.13.149). Catalysed by ring-1,2-phenylacetyl-CoA epoxidase subunit PaaA: paaA (CEPID_12190); ring-1,2-phenylacetyl-CoA epoxidase subunit PaaB: paaB (CEPID_12195); ring-1,2-phenylacetyl-CoA epoxidase subunit PaaC: paaC (CEPID_12200); ring-1,2-phenylacetyl-CoA epoxidase subunit PaaD: paaJ (CEPID_12205); ring-1,2-phenylacetyl-CoA epoxidase subunit PaaE: CEPID_12210.
Step 3: 2-(1,2-Epoxy-1,2-dihydrophenyl)acetyl-CoA => 2-Oxepin-2(3H)-ylideneacetyl-CoA. Reaction R09837. No gene is listed for this step.
Step 4: 2-Oxepin-2(3H)-ylideneacetyl-CoA => 3-Oxo-5,6-dehydrosuberyl-CoA semialdehyde. 2-Oxepin-2(3H)-ylideneacetyl-CoA + H2O <=> 3-Oxo-5,6-dehydrosuberyl-CoA semialdehyde (R09836, EC 3.3.2.12). Catalysed by oxepin-CoA hydrolase / 3-oxo-5,6-dehydrosuberyl-CoA semialdehyde dehydrogenase: paaZ (CEPID_12260).
Step 5: 3-Oxo-5,6-dehydrosuberyl-CoA semialdehyde => 3-Oxo-5,6-dehydrosuberyl-CoA. 3-Oxo-5,6-dehydrosuberyl-CoA semialdehyde + NADP+ + H2O <=> 3-Oxo-5,6-dehydrosuberyl-CoA + NADPH + H+ (R09820, EC 1.2.1.91). Catalysed by oxepin-CoA hydrolase / 3-oxo-5,6-dehydrosuberyl-CoA semialdehyde dehydrogenase: paaZ.
Step 6: 3-Oxo-5,6-dehydrosuberyl-CoA => 5-Carboxy-2-pentenoyl-CoA. Reaction R09839. No gene is listed for this step.
Step 7: 5-Carboxy-2-pentenoyl-CoA => (3S)-3-Hydroxyadipyl-CoA. 5-Carboxy-2-pentenoyl-CoA + H2O <=> (3S)-3-Hydroxyadipyl-CoA (R06942, EC 4.2.1.17). Catalysed by enoyl-CoA hydratase: echA8 (CEPID_11440).
Step 8: (3S)-3-Hydroxyadipyl-CoA => 3-Oxoadipyl-CoA. (3S)-3-Hydroxyadipyl-CoA + NAD+ <=> 3-Oxoadipyl-CoA + NADH + H+ (R06941, EC 1.1.1.157). Catalysed by 3-hydroxybutyryl-CoA dehydrogenase: CEPID_12230.
Step 9: 3-Oxoadipyl-CoA => Succinyl-CoA. Reaction R00829. No gene is listed for this step.

[Further reactions]
* Phenylacetyl-CoA => Phenylacetic acid. Phenylacetyl-CoA + H2O <=> Phenylacetic acid + CoA (R09840, EC 3.1.2.-). Catalysed by acyl-CoA thioesterase: CEPID_12185.
* Phenylpyruvate <=> L-Phenylalanine. L-Phenylalanine + 2-Oxoglutarate <=> Phenylpyruvate + L-Glutamate (R00694, EC 2.6.1.9). Catalysed by histidinol-phosphate aminotransferase: CEPID_08775, pat (CEPID_09210), hisC (CEPID_08115).
* D-Phenylalanine => Phenylpyruvate. D-Phenylalanine + H2O + Quinone <=> Phenylpyruvate + Ammonia + Hydroquinone (R01374, EC 1.4.5.1). Catalysed by D-amino-acid dehydrogenase: CEPID_05510.

The pathway described above: Phenylalanine metabolism - Corynebacterium epidermidicanis
KEGG pathway cei00360
Class: Metabolism > Amino acid metabolism
